Phosphatidylinositol phosphate biosynthesis in Amycolatopsis rifamycinica

Class: Phospholipid metabolism. Proteins placed by automatic annotation (unreviewed entries).

Member. Genes: DV20_37680 (A0A066TZ32)
  a CDP-1,2-diacyl-sn-glycerol + 1D-myo-inositol 3-phosphate = a 1,2-diacyl-sn-glycero-3-phospho-(1D-myo-inositol-3-phosphate) + CMP + H(+) [RHEA:60504]
  1,2-di-(9Z-octadecenoyl)-sn-glycero-3-cytidine-5'-diphosphate + 1D-myo-inositol 3-phosphate = 1,2-di-(9Z-octadecenoyl)-sn-glycero-3-phospho-(1D-myo-inositol-3-phosphate) + CMP + H(+) [RHEA:61216]
